Pyruvate metabolism in Phoenicibacter massiliensis Marseille P3241
Subsystem of EMBL GEMs Phoenicibacter massiliensis Marseille P3241, a genome-scale metabolic model of Phoenicibacter massiliensis Marseille P3241. It holds 4 reactions and 3 genes.
The model file names no subsystems; reactions are grouped by the subsystem or pathway that their identifiers have in BiGG, VMH, KEGG or MetaCyc, so a group may be only a fragment of its pathway.

1. Acetate kinase (ACKr), EC 2.7.2.15
   Acetate + ATP ⇌ Acetyl phosphate + ADP  (cytosol)
   Genes: WP_079536064.1

2. Phosphotransacetylase (PTAr), EC 2.3.1.8
   Acetyl-CoA + Phosphate ⇌ Acetyl phosphate + CoA  (cytosol)
   Genes: WP_079536057.1

3. D-lactate dehydrogenase (LDH_D), EC 1.1.1.28
   D-Lactate + NAD+ ⇌ H+ + NADH + Pyruvate  (cytosol)

4. Oxaloacetate decarboxylase (OAADC), EC 4.1.1.3
   H+ + Oxaloacetate → CO2 + Pyruvate  (cytosol)
   Genes: WP_079535340.1

Genes: WP_079536064.1, WP_079535340.1, WP_079536057.1